EMBL GEMs Catalinimonas alkaloidigena DSM 25186: Mannan Metabolism
Organism: Catalinimonas alkaloidigena DSM 25186
9 reactions and 3 genes.
The model file names no subsystems; reactions are grouped by the subsystem or pathway that their identifiers have in BiGG, VMH, KEGG or MetaCyc, so a group may be only a fragment of its pathway.

- 149 H2O + Galactomannan (n=600 repeat units mannose, alpha-1,4 man) → 150 Galactomannan(n=4 repeat units mannose, alpha-1,4 man) in the extracellular space. Hydrolysis of galactomannan (extracellular), encoded by WP_089682242.1.
- 99 H2O + Galactomannan (n=600 repeat units mannose, alpha-1,4 man) → 100 Galactomannan(n=6 repeat units mannose, alpha-1,4 man) in the extracellular space. Hydrolysis of galactomannan (extracellular), encoded by WP_089682242.1.
- 124 H2O + Galactomannan (n=600 repeat units mannose, alpha-1,4 man) → 75 Galactomannan(n=4 repeat units mannose, alpha-1,4 man) + 50 Galactomannan(n=6 repeat units mannose, alpha-1,4 man) in the extracellular space. Hydrolysis of galactomannan (extracellular), encoded by WP_089682242.1.
- 149 H2O + Glucomannan (n=600 repeat units, glc beta-1,4 man) → 150 Glucomannan (n=4 repeat units, glc beta-1,4 man) in the extracellular space. Hydrolysis of glucomannan (extracellular), encoded by WP_089679921.1 and WP_089682242.1.
- 99 H2O + Glucomannan (n=600 repeat units, glc beta-1,4 man) → 100 Glucomannan (n=6 repeat units, glc beta-1,4 man) in the extracellular space. Hydrolysis of glucomannan (extracellular), encoded by WP_089679921.1 and WP_089682242.1.
- 124 H2O + Glucomannan (n=600 repeat units, glc beta-1,4 man) → 75 Glucomannan (n=4 repeat units, glc beta-1,4 man) + 50 Glucomannan (n=6 repeat units, glc beta-1,4 man) in the extracellular space. Hydrolysis of glucomannan (extracellular), encoded by WP_089679921.1 and WP_089682242.1.
- H2O + Mannotetraose → D-Mannose + Mannotriose (beta-1,4) in the cytosol. Mannase, encoded by WP_089683598.1.
- H2O + Mannotriose (beta-1,4) → D-Mannose + Mannobiose (beta-1,4) in the cytosol. Mannase, encoded by WP_089683598.1.
- H2O + Mannobiose (beta-1,4) → 2 D-Mannose in the cytosol. Mannase, encoded by WP_089683598.1.

Genes: WP_089682242.1, WP_089679921.1, WP_089683598.1